Organism: Alteromonas pelagimontana. Proteins placed by automatic annotation (unreviewed entries).

Sub-pathway: D-ribose 5-phosphate from beta-D-ribopyranose
Step 2 of 2: ribokinase (EC 2.7.1.15). Genes: rbsK (CA267_003930, A0A6M4MB12)
  D-ribose + ATP = D-ribose 5-phosphate + ADP + H(+) [RHEA:13697]

Pathway: D-ribose degradation (carbohydrate metabolism) in Alteromonas pelagimontana.
